EMBL GEMs Sanguibacteroides justesenii OUH 308042: genome-scale metabolic model of Sanguibacteroides justesenii OUH 308042
Built automatically with CarveMe from the RefSeq genome (Machado et al. 2018, PMID 30192979).

The model has 1249 reactions, 953 metabolites and 509 genes. Metabolites by compartment: cytosol 682, periplasm 156, extracellular space 115.
The model file names no subsystems; reactions are grouped by the subsystem or pathway that their identifiers have in BiGG, VMH, KEGG or MetaCyc, so a group may be only a fragment of its pathway.

Subsystems (reactions, genes):
- Exchange and demand reactions: 114, 0
- Cell Envelope Biosynthesis: 107, 35
- Glycerophospholipid metabolism: 103, 10
- Transport, Inner Membrane: 99, 22
- Cofactor and Prosthetic Group Biosynthesis: 94, 73
- Nucleotide Salvage Pathway: 82, 36
- Transport, Outer Membrane Porin: 54, 3
- Transport: 52, 41
- Lipopolysaccharide Biosynthesis / Recycling: 48, 27
- Alternate Carbon Metabolism: 40, 34
- Membrane Lipid Metabolism: 39, 9
- Transport, extracellular: 36, 17
- Inorganic Ion Transport and Metabolism: 21, 18
- Purine and Pyrimidine Biosynthesis: 20, 21
- Arginine and proline metabolism: 16, 9
- Histidine metabolism: 15, 14
- Oxidative Phosphorylation: 15, 18
- Tyrosine, Tryptophan, and Phenylalanine Metabolism: 15, 10
- Glycolysis / Gluconeogenesis: 15, 19
- Reactions with no subsystem: 14, 9
- Murein Recycling: 13, 11
- Transport, Outer Membrane: 12, 7
- Folate Metabolism: 12, 9
- Murein Biosynthesis: 12, 7
- Methionine Metabolism: 11, 6
- Pentose phosphate pathway: 10, 8
- Threonine and Lysine Metabolism: 9, 8
- Cysteine Metabolism: 8, 10
- Alanine and Aspartate Metabolism: 8, 9
- Glycine and Serine Metabolism: 8, 10
- Energy Metabolism: 8, 10
- 4 hydroxyphenylacetate catabolism: 7, 1
- Amino acids and related molecules: 6, 5
- Glutamate metabolism: 6, 10
- Lipids: 5, 4
- Pyruvate metabolism: 5, 6
- Amino Acid Metabolism: 5, 4
- Nucleotide Metabolism: 4, 4
- Nitrogen metabolism: 4, 3
- Methylglyoxal Metabolism: 4, 6
- Citric Acid Cycle: 4, 3
- Central Metabolism: 4, 6
- Glycine, serine, alanine, and threonine metabolism: 4, 3
- NAD Metabolism: 4, 3
- Fatty Acid Degradation: 3, 3
- Butanoate metabolism: 3, 2
- Pyrimidine metabolism: 3, 3
- Fatty acid activation: 3, 1
- Fatty acid synthesis: 3, 2
- Valine, leucine, and isoleucine metabolism: 3, 2
- TCA cycle: 3, 3
- Vitamins and Cofactor Biosynthesis: 2, 2
- Coenzymes and prosthetic groups: 2, 2
- Tryptophan metabolism: 2, 3
- Membrane bioenergetics: 2, 1
- Folate biosynthesis: 2, 3
- Riboflavin metabolism: 2, 2
- Respiratory chain: 2, 3
- Nitrite metabolism: 2, 2
- Anaplerotic Reactions: 2, 2
- Biomass and maintenance functions: 2, 3
- Gluconeogenesis: 2, 1
- Fatty Acid Metabolism: 2, 0
- Aromatic Compound degradation: 2, 1
- Ubiquinone and other terpenoid-quinone biosynthesis: 1, 1
- Aromatic Compounds Degradation, B Ketoadipate pathway: 1, 0
- Benzoate degradation: 1, 1
- Propanoate metabolism: 1, 0
- Nucleotides: 1, 1
- IMP Biosynthesis: 1, 0
- Purine metabolism: 1, 0
- Carbohydrates and related molecules: 1, 1
- Lysine biosynthesis: 1, 1
- UTP/CTP de novo Synthesis: 1, 0
- Putative Transporters: 1, 1
- Glycerolipid metabolism: 1, 1
- Glyoxylate Metabolism: 1, 1
- Fatty acid elongation: 1, 2
- Fructose and mannose metabolism: 1, 1
- Terpenoid backbone biosynthesis: 1, 1
- Wood Ljungadhl Pathway: 1, 0
- Nicotinate and nicotinamide metabolism: 1, 1
- Nitrate Reduction Pathway: 1, 0
- Pyridoxine Metabolism: 1, 0
- Raffinose Metabolism: 1, 1
- Glycogen and sucrose metabolism: 1, 1
- Glyoxylate and dicarboxylate metabolism: 1, 0
- Oxidoreduction of electron transfer metabolites: 1, 0
- FUM transport: 1, 1
- SUC transport: 1, 0
- Phosphate and sulfur: 1, 0
- Lipopolysaccharide biosynthesis: 1, 1
- Cofactor and Prosthetic Group Metabolism: 1, 7
- UREA CYCLE: 1, 3

Biomass reaction Biomass reaction: 0.000215957 10-Formyltetrahydrofolate + 0.497466 L-Alanine + 0.000215957 S-Adenosyl-L-methionine + 0.286451 L-Arginine + 0.233442 L-Asparagine + 0.233442 L-Aspartate + 52.4155 ATP + 0.00504062 Calcium + 0.00504062 Chloride + 0.000557809 Coenzyme A + 9.68419e-05 Co2+ + 0.129292 CTP + 0.000686609 Cu2+ + 0.0886878 L-Cysteine + 0.0253397 DATP + 0.0261638 DCTP + 0.0261638 DGTP + 0.0253397 DTTP + 0.000215957 Flavin adenine dinucleotide oxidized + 0.00650293 Fe2+ + 0.00756142 Fe3+ + 0.254849 L-Glutamine + 0.254849 L-Glutamate + 0.59329 Glycine + 0.208303 GTP + 47.0666 H2O + 0.0917461 L-Histidine + 0.281354 L-Isoleucine + 0.189029 Potassium + 0.436303 L-Leucine + 0.332324 L-Lysine + 0.148832 L-Methionine + 0.00840103 Magnesium + 0.000215957 5,10-Methylenetetrahydrofolate + 0.000669178 Mn2+ + 9.68419e-05 Menaquinol 8 + 0.00177318 Nicotinamide adenine dinucleotide + 0.000432883 Nicotinamide adenine dinucleotide phosphate + 0.179414 L-Phenylalanine + 0.214074 L-Proline + 0.000215957 Pyridoxal 5'-phosphate + 0.000215957 Riboflavin + 0.208977 L-Serine + 0.004201 Sulfate + 0.000215957 5,6,7,8-Tetrahydrofolate + 0.000215957 Thiamine diphosphate + 0.245675 L-Threonine + 0.0550478 L-Tryptophan + 0.133541 L-Tyrosine + 0.0968419 Undecaprenyl-diphospho-N-acetylmuramoyl-(N-acetylglucosamine)-L-ala-D-glu-meso-2,6-diaminopimeloyl-D-ala-D-ala + 0.139553 UTP + 0.409798 L-Valine + 0.000330231 Zinc => 52.2462 ADP + 52.2462 H+ + 52.242 Phosphate + 0.749462 Diphosphate